Spock1
Organism: Mus musculus (translated from human by orthology)
Identifier: Q8BKQ3

Regulation collected from pathway and interaction resources:
1. Ar (Androgen receptor) regulates transcription of Spock1 [ARACNe-GTEx, HTRIdb, ReMap, DoRothEA confidence C; PMID 20610535]
2. Foxp3 (Forkhead box protein P3) regulates transcription of Spock1 [HTRIdb; PMID 20554955]
3. Transcription factors without a cited paper, each regulates transcription of Spock1: E2f1 [PAZAR, RegNetwork, TRED, DoRothEA confidence A]